# Mismatch repair - Nonlabens ponticola
KEGG pathway noj03430
Organism: Nonlabens ponticola (Prokaryotes > Bacteria > Bacteroidota > Nonlabens)
Derived from the reference map by orthology, which does not show that the pathway is active here.
Only part of this genome's gene assignments is listed here.
Class: Genetic Information Processing > Replication and repair

DNA mismatch repair (MMR) is a highly conserved biological pathway that plays a key role in maintaining genomic stability. MMR corrects DNA mismatches generated during DNA replication, thereby preventing mutations from becoming permanent in dividing cells. MMR also suppresses homologous recombination and was recently shown to play a role in DNA damage signaling. Defects in MMR are associated with genome-wide instability, predisposition to certain types of cancer including HNPCC, resistance to certain chemotherapeutic agents, and abnormalities in meiosis and sterility in mammalian systems. The Escherichia coli MMR pathway has been extensively studied and is well characterized. In E. coli, the mismatch-activated MutS-MutL-ATP complex licenses MutH to incise the nearest unmethylated GATC sequence. UvrD and an exonuclease generate a gap. This gap is filled by pol III and DNA ligase. The GATC sites are then methylated by Dam. Several human MMR proteins have been identified based on their homology to E. coli MMR proteins. These include human homologs of MutS and MutL. Although E. coli MutS and MutL proteins are homodimers, human MutS and MutL homologs are heterodimers. The role of hemimethylated dGATC sites as a signal for strand discrimination is not conserved from E. coli to human. Human MMR is presumed to be nick-directed in vivo, and is thought to discriminate daughter and template strands using a strand-specific nick.

## Genes
- ligA (EJ995_07105): DNA ligase (NAD+) [K01972; EC 6.5.1.2]
- EJ995_04445: DNA polymerase III subunit alpha [K02337; EC 2.7.7.7]
- dnaN (EJ995_07990): DNA polymerase III subunit beta [K02338; EC 2.7.7.7]
- holA (EJ995_10595): DNA polymerase III subunit delta [K02340; EC 2.7.7.7]
- EJ995_10395: DNA polymerase III subunit gamma/tau [K02343; EC 2.7.7.7]
- ssb (EJ995_03100): single-strand DNA-binding protein [K03111]
- ssb (EJ995_06620): single-strand DNA-binding protein [K03111]
- mutS (EJ995_01660): DNA mismatch repair protein MutS [K03555]
- mutL (EJ995_06885): DNA mismatch repair protein MutL [K03572]
- recJ (EJ995_03440): single-stranded-DNA-specific exonuclease [K07462; EC 3.1.-.-]
